KDO(2)-lipid A biosynthesis in Paraburkholderia rhizosphaerae

Class: Glycolipid biosynthesis. Proteins placed by automatic annotation (unreviewed entries).

Other members. Genes: acpP (BX592_112149, A0A4R8LNB4)
